Ectoine biosynthesis in Streptomyces violaceoruber

Class: Amine and polyamine biosynthesis. Proteins placed by automatic annotation (unreviewed entries).

Sub-pathway: L-ectoine from L-aspartate 4-semialdehyde
Step 1 of 3: diaminobutyrate--2-oxoglutarate transaminase (EC 2.6.1.76). Genes: B1H20_06315 (A0A1V0U7T1)
  L-2,4-diaminobutanoate + 2-oxoglutarate = L-aspartate 4-semialdehyde + L-glutamate [RHEA:11160]
Step 2 of 3: diaminobutyrate acetyltransferase (EC 2.3.1.178). Genes: ectA (B1H20_06310, A0A1V0U7H1)
  L-2,4-diaminobutanoate + acetyl-CoA = (2S)-4-acetamido-2-aminobutanoate + CoA + H(+) [RHEA:16901]
Step 3 of 3: ectoine synthase (EC 4.2.1.108). Genes: ectC (B1H20_06320, A0A1V0U772), B1H20_15475 (A0A1V0UC04)
  (2S)-4-acetamido-2-aminobutanoate = L-ectoine + H2O [RHEA:17281]
